Pathway: ABC transporters - Pantoea vagans C9-1
KEGG pathway pva02010
Organism: Pantoea vagans C9-1 (Prokaryotes > Bacteria > Enterobacteria > Pantoea)
Derived from the reference map by orthology, which does not show that the pathway is active here.
Class: Environmental Information Processing > Membrane transport

Interactions and regulation (reference wiring, genes placed by orthology):
  Sulfate/Thiosulfate is linked to the complex of cysA + cysW + cysT + cysP (relation type not given).
  Orthophosphate is linked to the complex of pstb1/pstb3 + psta1/psta3 + pstc1/pstc3 + psts1/psts3 (relation type not given).
  Nitrate/Nitrite/Cyanate is linked to the complex of nasD + nasE + nasF (relation type not given).
  L-Lysine/L-Arginine/L-Ornithine is linked to the complex of Pvag_1410 [argT]/Pvag_1960 [argT]/Pvag_pPag30283 [argT] + hisQ + hisM + hisP (relation type not given).
  L-Glutamine is linked to the complex of glnq1/glnq3 + glnp1/glnp3 + glnh1/glnh3 (relation type not given).
  Orthophosphoric monoester is linked to the complex of phnC + phnE/ptxc3 + phnD (relation type not given).
  L-Histidine is linked to the complex of hisP + hisQ + hisM + argT (relation type not given).
  Lipopolysaccharide is linked to wzt (relation type not given).
  Taurine is linked to the complex of tauB + tauC + tauA (relation type not given).
  Alkanesulfonate is linked to the complex of ssuB + ssuC + ssuA (relation type not given).
  4-Amino-5-hydroxymethyl-2-methylpyrimidine/N-Formyl-4-amino-5-aminomethyl-2-methylpyrimidine is linked to the complex of Pvag_pPag30439 [thiZ] + Pvag_pPag30440 [thiX] + Pvag_pPag30441 [thiY] (relation type not given).
  L-Arginine is linked to the complex of artP + artQ + artM + artI + artJ (relation type not given).
  L-Glutamate/L-Aspartate is linked to the complex of gltL + gltJ + gltK + ybeJ (relation type not given).
  Octopine/Nopaline is linked to the complex of Pvag_0654 [occP]/Pvag_pPag30024 [occP] + Pvag_0652 [occQ]/Pvag_pPag30022 [occQ] + Pvag_0653 [occM]/Pvag_pPag30023 [occM] + Pvag_0651 [occT]/Pvag_pPag30021 [occT] (relation type not given).
  Spermidine/Putrescine is linked to the complex of potA + potB + potC + potD (relation type not given).
  Thiamine is linked to the complex of thiQ + thiP + thiB (relation type not given).
  Fe3+ is linked to the complex of Pvag_1356 [afuC] + Pvag_1357 [afuB] + Pvag_1358 [afuA] (relation type not given).
  Molybdate is linked to the complex of modF + modC + modB + modA/mbp/Pvag_1301 [modA] (relation type not given).
  L-Cystine is linked to the complex of yecC + yecS + fliY (relation type not given).
  L-Amino acid is linked to the complex of yhdZ + yhdY + yhdX + yhdW (relation type not given).
  L-Cystine is linked to the complex of Pvag_pPag30381 [tcyN] + Pvag_pPag30378 [tcyM] + Pvag_pPag30379 [tcyL] + Pvag_pPag30380 [tcyK] (relation type not given).
  Lipoprotein is linked to the complex of ycfV + ycfU/ycfW (relation type not given).
  Putrescine is linked to the complex of potI + potG + potF + potH (relation type not given).
  Lipopolysaccharide is linked to the complex of yhbG + yjgQ + yjgP (relation type not given).
  Heme is linked to the complex of ccmA + ccmB + ccmC (relation type not given).
  Maltose/Maltodextrin is linked to the complex of ganK group (ganK, malK, Pvag_3581 [malK], Pvag_pPag30315 [msmX]) + malG + malF + malE (relation type not given).
  Betaine/Choline/L-Proline is linked to the complex of yehX/Pvag_1382 [opuA] + yehY group (yehY, yehW, Pvag_1379 [opuBD], Pvag_1381 [opuBD]) + yehZ/Pvag_1380 [opuC] (relation type not given).
  Galactose oligosaccharide/Cyclomaltodextrin/Maltodextrin is linked to the complex of ganK group + ganG + ganF + ganE (relation type not given).
  L-Valine/L-Leucine/L-Isoleucine is linked to the complex of livF + livG + livM + livH + livJ (relation type not given).
  Melibiose/Raffinose/Isomaltotriose is linked to the complex of Pvag_pPag30315 [msmX] + yurM + yurN + yurO (relation type not given).
  Mannitol/D-Sorbitol is linked to ganK group (relation type not given).
  D-Methionine is linked to the complex of metN/metN1/metN3 + metI/metI1/metI3 + metQ group (metQ, metQ1, metQ3, yaeC) (relation type not given).
  Urea is linked to the complex of Pvag_0046 [urtE]/Pvag_0593 [urtE] + Pvag_0047 [urtD] + Pvag_0048 [urtC] + Pvag_0049 [urtB] + Pvag_0050 [urtA] (relation type not given).
  Sucrose/Maltose/alpha,alpha-Trehalose is linked to Pvag_pPag30315 [msmX] (relation type not given).
  Oligopeptide is linked to the complex of oppf3 + oppd3 + oppc3 + oppb3 + mppA/oppA2/oppA1 (relation type not given).
  Dipeptide/Heme/5-Aminolevulinate is linked to the complex of dppf3 + dppd3 + dppc3 + dppb3 + dppa1/dppa3 (relation type not given).
  alpha,alpha-Trehalose/Maltose is linked to ganK/malK/Pvag_3581 [malK] (relation type not given).
  Glutathione is linked to the complex of ylia1/ylia3 + ylid1/ylid3 + ylic1/ylic3 + ylib1/ylib3 (relation type not given).
  Cellobiose is linked to Pvag_pPag30315 [msmX] (relation type not given).
  alpha-1,5-L-Arabinobiose/alpha-1,5-L-Arabinotriose/alpha-1,5-L-Arabinotetraose is linked to Pvag_pPag30315 [msmX] (relation type not given).
  Chitobiose is linked to Pvag_pPag30315 [msmX] (relation type not given).
  Phospholipid is linked to the complex of yrbF + yrbE + yrbC + yrbD + yrbB (relation type not given).
  Vitamin B12 is linked to the complex of btuD + btuC + yadT (relation type not given).
  Coelichelin/Fe-enterobactin is linked to the complex of fepB + fepD + fepC + fepG (relation type not given).
  Fe(III)hydroxamate is linked to the complex of fhuB + fhuC (relation type not given).
  D-Glucose/D-Mannose is linked to Pvag_pPag30315 [msmX] (relation type not given).
  Zinc cation is linked to the complex of znuC + znuB + znuA (relation type not given).
  Fe2+/Manganese is linked to the complex of sitB + sitD + sitC + sitA (relation type not given).
  L-Arabinose is linked to the complex of araG + araH + araF (relation type not given).
  Methyl beta-D-galactoside is linked to the complex of mglA + mglC + mglB (relation type not given).
  D-Xylose is linked to the complex of xylG + xylH + xylF (relation type not given).
  AI-2/D-Ribose/D-Xylose is linked to the complex of rbsA/Pvag_1837 [rbsA]/Pvag_3729 [rbsA] + rbsc1/Pvag_1836 [rbsC]/Pvag_3728 [rbsC] + rbsB group (rbsB, rbsc3, Pvag_1835 [rbsB], Pvag_pPag10101 [rbsB]) (relation type not given).
  D-Galactofuranose is linked to the complex of ytfQ + ytfR + ytfT/yjfF (relation type not given).
  Erythritol is linked to the complex of Pvag_1002 [eryE]/Pvag_1103 [eryE] + Pvag_1003 [eryF]/Pvag_1104 [eryF] + Pvag_1000 [eryG]/Pvag_1101 [eryG] (relation type not given).
  sn-Glycerol 3-phosphate is linked to the complex of ugpC + ugpE + ugpA + ugpB (relation type not given).
  myo-Inositol is linked to the complex of Pvag_1895 [inositol transport system ATP-binding protein] + Pvag_1894 [inositol transport system permease protein] + mocB/Pvag_3073 [inositol transport system substrate-binding protein] (relation type not given).

Genes:
  cysP (Pvag_2212): Thiosulfate-binding protein precursor [K02048]
  sbp (Pvag_3161): Sulfate-binding protein precursor [K23163]
  cysT (Pvag_2211): Probable sulfate transport system permease protein cysT [K02046]
  cysW (Pvag_2210): Sulfate transport system permease protein cysW [K02047]
  cysA (Pvag_2209): ATP-binding component of sulfate permease A protein [K02045; EC 7.3.2.3]
  nasF (Pvag_1092): Nitrate transport protein nrtA [K15576]
  nasE (Pvag_1093): Nitrate transport permease protein nrtB [K15577]
  nasD (Pvag_1094): nitrate ABC transporter, ATP-binding protein [K15578; EC 7.3.2.4]
  tauA (Pvag_2913): Taurine-binding periplasmic protein precursor [K15551]
  tauC (Pvag_2911): Taurine transport permease protein tauC [K15552]
  tauB (Pvag_2912): taurine ATP-binding component of a transport system [K10831; EC 7.6.2.7]
  ssuA (Pvag_0762): Putative aliphatic sulfonates-binding protein precursor [K15553]
  ssuC (Pvag_0760): Sulfonate transport permease protein ssuC [K15554]
  ssuB (Pvag_0759): Sulfonate import ATP-binding protein ssuB [K15555; EC 7.6.2.14]
  Pvag_pPag30441: Putative ABC transport system, periplasmic solute-binding protein precursor [K15598]
  Pvag_pPag30440: Putative ABC transport system, permease protein [K15599]
  Pvag_pPag30439: Putative ABC transport system, ATP-binding protein [K15600]
  modA (Pvag_0582): Molybdate-binding periplasmic protein precursor modA [K02020]
  Pvag_1301: Putative ABC transport system, periplasmic solute-binding protein precursor [K02020]
  mbp (Pvag_pPag30297): hypothetical protein [K02020]
  modB (Pvag_0583): molybdate ABC transporter, permease protein modB [K02018]
  modC (Pvag_0584): molybdenum transport ATP-binding protein modC [K02017; EC 7.3.2.5]
  modF (Pvag_0580): molybdate ABC transporter, ATP-binding protein modF [K05776]
  Pvag_1358: Putative ABC transport system, periplasmic solute-binding protein precursor [K02012]
  Pvag_1357: putative ABC transport system, permease component [K02011]
  Pvag_1356: Putative ABC transport system, ATP-binding protein [K02010; EC 7.2.2.7]
  thiB (Pvag_0102): Thiamine-binding periplasmic protein precursor [K02064]
  thiP (Pvag_0101): Thiamine transport system permease protein thiP [K02063]
  thiQ (Pvag_0100): thiamine ABC transporter, ATP-binding protein thiQ [K02062; EC 7.6.2.15]
  potD (Pvag_0927): Spermidine/putrescine-binding periplasmic protein precursor potD [K11069]
  potC (Pvag_0928): Spermidine/putrescine transport system permease protein potC [K11070]
  potB (Pvag_0929): Spermidine/putrescine transport system permease protein potB [K11071]
  potA (Pvag_0930): ATP-binding component of spermidine/putrescine transport [K11072; EC 7.6.2.11]
  potF (Pvag_0696): Spermidine/putrescine-binding periplasmic protein 2 precursor [K11073]
  potI (Pvag_0699): Putrescine transport system permease protein potI [K11074]
  potH (Pvag_0698): putrescine transport system permease protein potH [K11075]
  potG (Pvag_0697): ATP-binding component of putrescine transport system [K11076; EC 7.6.2.16]
  yehZ (Pvag_0633): putative ABC transporter, substrate-binding periplasmic protein precursor [K05845]
  Pvag_1380: Putative ABC transport system, periplasmic solute-binding protein precursor [K05845]
  yehY (Pvag_0634): putative ABC transport system permease protein [K05846]
  yehW (Pvag_0636): putative ABC transport system permease protein [K05846]
  Pvag_1379: Putative ABC transport system, permease protein [K05846]
  Pvag_1381: Putative ABC transport system, permease component [K05846]
  yehX (Pvag_0635): putative ABC transporter, ATP-binding protein [K05847; EC 7.6.2.9]
  Pvag_1382: putative ABC transport system, ATPase component [K05847; EC 7.6.2.9]
  malE (Pvag_pPag30208): Maltose-binding periplasmic protein precursor [K10108]
  malF (Pvag_pPag30207): Maltose transport system permease protein malF [K10109]
  malG (Pvag_pPag30206): Inner membrane ABC transporter permease protein malG [K10110]
  Pvag_3581: Putative ABC transport system, ATP-binding protein [K10111; EC 7.5.2.-]
  ganK (Pvag_pPag30109): Putative oligogalactan ABC transporter, ATP-binding protein ganK [K10111; EC 7.5.2.-]
  malK (Pvag_pPag30209): ATP-binding component of transport system for maltose [K10111; EC 7.5.2.-]
  Pvag_pPag30315: Putative ABC transport system, ATP-binding protein [K10112; EC 7.5.2.-]
  ganE (Pvag_pPag30110): Putative oligogalactan ABC transporter, periplasmic solute-binding protein ganE [K15770]
  ganF (Pvag_pPag30111): Putative oligogalactan transport system permease protein ganF [K15771]
  ganG (Pvag_pPag30112): Putative oligogalactan ABC transporter, permease protein ganG [K15772]
  yurO (Pvag_3583): Putative ABC transport system, periplasmic solute-binding protein precursor yurO [K10117]
  yurN (Pvag_3584): Putative ABC transport system, permease protein yurN [K10118]
  yurM (Pvag_3585): Putative ABC transport system, permease protein yurM [K10119]
  yrbC (Pvag_3644): Putative ABC-type transport system, auxiliary component yrbC [K07323]
  yrbD (Pvag_3643): Putative ABC transport system, periplasmic solute-binding protein yrbD precursor [K02067]
  yrbE (Pvag_3642): Putative ABC transport system, permease protein yrbE [K02066]
  yrbB (Pvag_3645): Anti-sigma F factor antagonist [K07122]
  yrbF (Pvag_3641): Putative ABC transport system, ATP-binding protein yrbF [K02065]
  Pvag_1835: HTH-type transcriptional repressor purR [K10439]
  rbsB (Pvag_3241): ABC-type sugar transport system, periplasmic component (rbsB) [K10439]
  rbsc3 (Pvag_3731): putative ABC transport system, periplasmic substrate-binding protein precursor [K10439]
  Pvag_pPag10101: Putative ABC transport system, periplasmic solute-binding protein precursor [K10439]
  Pvag_1836: putative ABC transport system, permease protein [K10440]
  rbsc1 (Pvag_3242): Ribose transport system permease protein rbsC [K10440]
  Pvag_3728: Putative ABC transport system, permease protein [K10440]
  Pvag_1837: putative ABC transport system, ATP-binding protein [K10441; EC 7.5.2.7]
  rbsA (Pvag_3243): ATP-binding component of D-ribose high-affinity transport system [K10441; EC 7.5.2.7]
  Pvag_3729: putative ABC transport system, ATP-binding protein [K10441; EC 7.5.2.7]
  rbsD (Pvag_3244): High affinity ribose transport protein rbsD [K06726; EC 5.4.99.62]
  araF (Pvag_1251): L-arabinose-binding periplasmic protein precursor [K10537]
  araH (Pvag_1253): High-affinity L-arabinose transporter, permease protein AraH [K10538]
  araG (Pvag_1252): L-arabinose transport ATP-binding protein [K10539; EC 7.5.2.12]
  ytfQ (Pvag_1244): Putative ABC transport system, periplasmic solute-binding protein precursor [K23508]
  ytfT (Pvag_1246): Putative ABC transport system, permease protein [K23509]
  yjfF (Pvag_1247): Putative ABC transport system, permease protein [K23509]
  ytfR (Pvag_1245): Putative ABC transport system, ATP-binding protein [K10820; EC 7.5.2.9]
  mglB (Pvag_2026): D-galactose-binding periplasmic protein precursor [K10540]
  mglC (Pvag_2024): Galactoside transport system permease protein mglC [K10541]
  mglA (Pvag_2025): ATP-binding component of methyl-galactoside transport and galactose taxis [K10542; EC 7.5.2.11]
  xylF (Pvag_3275): D-galactose-binding periplasmic protein precursor [K10543]
  xylH (Pvag_3277): Xylose transport system permease protein xylH [K10544]
  xylG (Pvag_3276): ATP-binding protein of xylose transport system [K10545; EC 7.5.2.10]
  Pvag_1000: HTH-type transcriptional repressor purR [K17202]
  Pvag_1101: HTH-type transcriptional repressor purR [K17202]
  Pvag_1003: putative ABC transport system permease protein [K17203]
  Pvag_1104: putative ABC transport system permease protein [K17203]
  Pvag_1002: putative ABC transport system, ATP-binding protein [K17204]
  Pvag_1103: putative ABC transport system, ATP-binding protein [K17204]
  mocB (Pvag_1896): HTH-type transcriptional repressor purR [K17213]
  Pvag_3073: Putative ABC transport system, periplasmic solute-binding protein precursor [K17213]
  Pvag_1894: putative ABC transport system, permease component [K17214]
  Pvag_1895: putative ABC transport system, ATP-binding protein [K17215]
  ugpB (Pvag_3001): sn-glycerol-3-phosphate-binding periplasmic protein ugpB precursor [K05813]
  ugpA (Pvag_3000): sn-glycerol-3-phosphate transport system permease protein ugpA [K05814]
  ugpE (Pvag_2999): SN-glycerol-3-phosphate transport system permease protein ugpE [K05815]
  ugpC (Pvag_2998): ATP-binding component of sn-glycerol 3-phosphate transport system [K05816; EC 7.6.2.10]
  psts1 (Pvag_0338): Phosphate-binding protein pstS precursor (PBP) [K02040]
  psts3 (Pvag_3267): Phosphate-binding protein pstS precursor (PBP) [K02040]
  pstc1 (Pvag_2257): Phosphate transport system permease protein pstC [K02037]
  pstc3 (Pvag_3268): Phosphate transport system permease protein pstC [K02037]
  psta1 (Pvag_2256): Phosphate transport system permease protein pstA [K02038]
  psta3 (Pvag_3269): Phosphate transport system permease protein pstA [K02038]
  pstb1 (Pvag_2255): Phosphate import ATP-binding protein pstB [K02036; EC 7.3.2.1]
  pstb3 (Pvag_3270): phosphate transport ATP-binding protein [K02036; EC 7.3.2.1]
  phnD (Pvag_1841): Phosphonate ABC transporter, periplasmic component [K02044]
  phnE (Pvag_1839): Phosphonates transport system permease protein phnE [K02042]
  ptxc3 (Pvag_1840): Phosphite/phosphonate transport system permease protein [K02042]
  phnC (Pvag_1842): Phosphonates import ATP-binding protein phnC [K02041; EC 7.3.2.2]
  Pvag_1410: Putative ABC transport system, periplasmic solute-binding protein precursor [K10013]
  Pvag_1960: Putative ABC transport system, periplasmic solute-binding protein precursor [K10013]
  Pvag_pPag30283: Putative ABC transport system, periplasmic solute-binding protein precursor [K10013]
  hisM (Pvag_2119): Histidine transport system, permease component [K10015]
  hisQ (Pvag_2120): Histidine transport system permease protein [K10016]
  hisP (Pvag_2118): ATP-binding component of histidine transport [K10017; EC 7.4.2.1]
  argT (Pvag_2121): Lysine-arginine-ornithine-binding periplasmic protein precursor [K10014]
  glnh1 (Pvag_0660): Glutamine-binding periplasmic protein precursor glnH [K10036]
  glnh3 (Pvag_1683): Glutamine-binding periplasmic protein precursor [K10036]
  glnp1 (Pvag_0659): Glutamine transport system permease protein glnP [K10037]
  glnp3 (Pvag_1682): Putative glutamine transport system permease protein glnP [K10037]
  glnq1 (Pvag_0658): Glutamine transport ATP-binding protein glnQ [K10038; EC 7.4.2.1]
  glnq3 (Pvag_1681): putative glutamine transport ATP-binding protein GlnQ [K10038; EC 7.4.2.1]
  artJ (Pvag_0702): Arginine-binding periplasmic protein 2 precursor [K09996]
  artI (Pvag_0705): Arginine-binding periplasmic protein precursor [K09997]
  artM (Pvag_0703): Arginine transport system permease protein artM [K09998]
  artQ (Pvag_0704): Arginine transport system permease protein artQ [K09999]
  artP (Pvag_0706): ATP-binding component of arginine transport system [K10000; EC 7.4.2.1]
  ybeJ (Pvag_0501): Glutamate/aspartate transport system, periplasmic-binding protein precursor [K10001]
  gltK (Pvag_0499): Glutamate/aspartate transport system permease protein gltK [K10002]
  gltJ (Pvag_0500): Glutamate/aspartate transport system permease protein gltJ [K10003]
  gltL (Pvag_0498): ATP-binding protein of glutamate/aspartate transport system [K10004; EC 7.4.2.1]
  Pvag_0651: Putative ABC transport system, substrate-binding periplasmic protein precursor [K10018]
  Pvag_pPag30021: putative ABC transport system, periplasmic ligand binding protein [K10018]
  Pvag_0653: putative ABC transport system permease protein [K10019]
  Pvag_pPag30023: Putative ABC transport system, permease protein [K10019]
  Pvag_0652: Putative ABC transport system, permease protein [K10020]
  Pvag_pPag30022: Putative ABC transport system, permease protein [K10020]
  Pvag_0654: putative ABC transport system, ATPase component [K10021; EC 7.4.2.1]
  Pvag_pPag30024: Putative ABC transport system, ATP-binding protein [K10021; EC 7.4.2.1]
  yhdW (Pvag_2837): Putative amino-acid ABC transporter-binding protein yhdW precursor [K09969]
  yhdX (Pvag_2838): Putative amino-acid ABC transporter permease protein yhdX [K09970]
  yhdY (Pvag_2839): Inner membrane amino-acid ABC transporter permease protein yhdY [K09971]
  yhdZ (Pvag_2840): putative ATP-binding component of a transport system yhdZ [K09972; EC 7.4.2.1]
  fliY (Pvag_1753): Putative ABC transport system, periplasmic protein precursor [K02424]
  yecS (Pvag_1752): Putative ABC transport system permease protein [K10009]
  yecC (Pvag_1751): putative ABC transporter, ATP-biniding component [K10010; EC 7.4.2.1]
  Pvag_pPag30380: Putative ABC transport system, periplasmic solute-binding protein precursor [K16957]
  Pvag_pPag30379: Putative ABC transport system, permease protein [K16958]
  Pvag_pPag30378: Putative ABC transport system, permease protein [K16959]
  Pvag_pPag30381: Putative ABC transport system, ATP-binding protein [K16960; EC 7.4.2.1]
  livJ (Pvag_3006): Leu/Ile/Val-binding protein 2 precursor [K01999]
  livH (Pvag_3005): High-affinity branched-chain amino acid transport system permease protein livH [K01997]
  livM (Pvag_3004): High-affinity branched-chain amino acid transport system permease protein livM [K01998]
  livG (Pvag_3003): high-affinity branched-chain amino acid transport ATP-binding protein livG [K01995]
  livF (Pvag_3002): Phosphate import ATP-binding protein pstB [K01996]
  metQ (Pvag_0228): D-methionine-binding lipoprotein MetQ precursor [K02073]
  metQ (Pvag_pPag10051): Putative ABC transport system, periplasmic solute-binding protein precursor [K02073]
  metQ1 (Pvag_pPag30195): Putative ABC transport system, periplasmic solute-binding protein precursor [K02073]
  metQ3 (Pvag_pPag30200): Putative ABC transport system, periplasmic solute-binding protein precursor [K02073]
  yaeC (Pvag_pPag30300): Putative ABC transport system, periplasmic solute-binding protein precursor [K02073]
  metI (Pvag_0229): D-methionine transport system permease protein MetI [K02072]
  metI (Pvag_pPag10053): Putative ABC transport system, permease protein [K02072]
  metI1 (Pvag_pPag30197): Putative ABC transport system, permease protein [K02072]
  metI3 (Pvag_pPag30202): Putative ABC transport system, permease protein [K02072]
  metN (Pvag_0230): D-methionine transport ATP-binding protein MetN [K02071]
  metN (Pvag_pPag10052): Putative ABC transport system, ATP-binding protein [K02071]
  metN1 (Pvag_pPag30196): Putative ABC transport system, ATP-binding protein [K02071]
  metN3 (Pvag_pPag30201): Putative ABC transport system, ATP-binding protein [K02071]
  Pvag_0050: Putative ABC transport system, periplasmic solute-binding protein precursor [K11959]
  Pvag_0049: Putative ABC transport system, permease protein [K11960]
  Pvag_0048: Putative ABC transport system, permease protein [K11961]
  Pvag_0047: Putative ABC transport system, ATP-binding protein [K11962]
  Pvag_0046: Putative ABC transport system, ATP-binding protein [K11963]
  Pvag_0593: putative ABC transport system, ATPase-binding component [K11963]
  mppA (Pvag_1447): Periplasmic murein peptide-binding protein precursor [K15580]
  oppA2 (Pvag_1528): Periplasmic oligopeptide-binding protein precursor [K15580]
  oppA1 (Pvag_1529): Periplasmic oligopeptide-binding protein precursor [K15580]
  oppb3 (Pvag_1527): Oligopeptide transport system permease protein oppB [K15581]
  oppc3 (Pvag_1526): Oligopeptide transport system permease protein oppC [K15582]
  oppd3 (Pvag_1525): Oligopeptide transport ATP-binding protein oppD [K15583]
  oppf3 (Pvag_1524): Oligopeptide transport ATP-binding protein oppF [K10823]
  dppa1 (Pvag_1408): Putative ABC transport system, periplasmic solute-binding protein precursor [K12368]
  dppa3 (Pvag_3347): Putative ABC transport system, periplasmic solute-binding protein precursor [K12368]
  dppb3 (Pvag_3348): Putative ABC transport system, permease protein [K12369]
  dppc3 (Pvag_3349): Putative ABC transport system, permease protein [K12370]
  dppd3 (Pvag_3350): Putative ABC transport system, ATP-binding protein [K12371]
  dppf3 (Pvag_3351): Putative ABC transport system, ATP-binding protein [K12372]
  sapA (Pvag_1463): Peptide transport periplasmic protein sapA precursor [K19226]
  sapB (Pvag_1464): Peptide transport system permease protein sapB [K19227]
  sapC (Pvag_1468): Peptide transport system permease protein sapC [K19228]
  sapD (Pvag_1469): Peptide transport system ATP-binding protein sapD [K19229]
  sapF (Pvag_1470): Peptide transport system ATP-binding protein sapF [K19230]
  ylib1 (Pvag_0677): Putative ABC transport system, periplasmic substrate-binding component yliB [K13889]
  ylib3 (Pvag_1055): Putative ABC transport system, periplasmic substrate-binding protein yliB precursor [K13889]
  ylic1 (Pvag_0678): putative ABC transport system, permease component yliC [K13890]
  ylic3 (Pvag_1056): Putative ABC transport system, permease protein yliC [K13890]
  ylid1 (Pvag_0679): Putative ABC transport system, permease protein [K13891]
  ylid3 (Pvag_1057): Putative ABC transport system, permease protein [K13891]
  ylia1 (Pvag_0676): Putative ABC transport system, ATP-binding protein yliA [K13892]
  ylia3 (Pvag_1054): putative ABC transport system, ATP-binding protein yliA [K13892]
  yejA (Pvag_2052): ABC transport system periplasmic protein yejA precursor [K13893]
  yejB (Pvag_2053): inner membrane ABC transporter permease protein yejB [K13894]
  yejE (Pvag_2054): Inner membrane ABC transporter permease protein yejE [K13895]
  yejF (Pvag_2055): putative ABC transporter, ATP binding protein yejF [K13896]
  fepB (Pvag_3658): Ferrienterobactin-binding periplasmic protein precursor [K23185]
  fepD (Pvag_3660): Ferric enterobactin transport system permease protein fepD [K23186]
  fepG (Pvag_3661): Ferric enterobactin transport system permease protein fepG [K23187]
  fepC (Pvag_3662): ATP-binding component of ferric enterobactin transport fepC [K23188; EC 7.2.2.17, 7.2.2.-]
  fhuB (Pvag_0190): Ferrichrome transport system permease protein fhuB [K23228]
  fhuC (Pvag_0189): Ferrichrome transport ATP-binding protein fhuC [K10829; EC 7.2.2.16]
  yadT (Pvag_0193): putative ABC transport system, substrate-binding protein precursor [K06858]
  btuC (Pvag_1142): Vitamin B12 import system permease protein btuC [K06073]
  btuD (Pvag_1144): ATP-binding component of vitamin B12 transport system [K06074; EC 7.6.2.8]
  znuA (Pvag_1662): ABC transport system periplasmic zinc-binding protein znuA precursor [K09815]
  znuB (Pvag_1664): ABC transport system membrane protein znuB [K09816]
  znuC (Pvag_1663): ABC transport system, ATP-binding protein znuC [K09817; EC 7.2.2.20]
  sitA (Pvag_pPag30486): Iron ABC transporter substrate-binding precursor [K11604]
  sitC (Pvag_pPag30484): Iron transport system membrane protein sitC [K11605]
  sitD (Pvag_pPag30483): Iron transport system membrane protein sitD [K11606]
  sitB (Pvag_pPag30485): Iron transport protein, ATP-binding protein SitB [K11607]
  wzt (Pvag_1967): polysaccharide ABC transporter, ATP-binding protein wzt [K09691; EC 7.5.2.14]
  ycfU (Pvag_0923): lipoprotein releasing system, transmembrane protein [K09808]
  ycfW (Pvag_0925): Lipoprotein releasing system transmembrane protein [K09808]
  ycfV (Pvag_0924): Lipoprotein releasing system ATP-binding protein [K09810; EC 7.6.2.-]
  Pvag_2158: Heme exporter protein D [K02196]
  ccmC (Pvag_2159): Heme exporter protein C [K02195]
  ccmB (Pvag_2160): Heme exporter protein B [K02194]
  ccmA (Pvag_2161): heme exporter protein A [K02193; EC 7.6.2.5]
  yjgP (Pvag_3723): Uncharacterized protein [K07091]
  yjgQ (Pvag_3724): Inner membrane protein yjgQ [K11720]
  yhbG (Pvag_3635): Putative ABC transport system, ATP-binding protein [K06861; EC 7.5.2.5]
  ftsX (Pvag_3009): cell division membrane protein ftsX [K09811]
  ftsE (Pvag_3010): cell division ATP-binding protein ftsE [K09812]
  msba1 (Pvag_0740): Lipid A export ATP-binding/permease protein msbA [K11085; EC 7.5.2.6]
  msba3 (Pvag_3371): Lipid A export ATP-binding/permease protein msbA [K11085; EC 7.5.2.6]
  mdlA (Pvag_0389): putative ABC superfamily ATP-binding/permease protein mdlA [K18889]
  mdlB (Pvag_0390): putative ABC superfamily ATP-binding/permease protein mdlB [K18890]
  cvaB (Pvag_pPag10096): putative type I secretion system ATPase [K13409]
  bapA (Pvag_3075): Putative ABC transport system, ATP-binding/permease protein [K18893]
  cyab1 (Pvag_2074): Cytoplasmic membrane export protein, ATP-binding protein [K12541]
  cyab3 (Pvag_3770): putative type I secretion system ATPase [K12541]
  cydC (Pvag_0720): ATP-binding component of cytochrome-related transport [K16012]
  cydD (Pvag_0721): transport ATP-binding protein cydD [K16013]
  yojI (Pvag_2067): putative ABC transport system, permease/ATP-binding protein yojI [K06159]
